# beta-Alanine metabolism - Aliinostoc sp. HNIBRCY26
KEGG pathway alih00410
Organism: Aliinostoc sp. HNIBRCY26 (Prokaryotes > Bacteria > Cyanobacteriota > Aliinostoc)
Genes are placed on KEGG's reference pathway by orthology. The organism may not use every step.
Only part of this genome's gene assignments is listed here.
Class: Metabolism > Metabolism of other amino acids

[Reactions]
L-Aspartate => beta-Alanine. L-Aspartate <=> beta-Alanine + CO2 (R00489, EC 4.1.1.11). Catalysed by aspartate 1-decarboxylase: panD (ACQFX9_02805).
